Pathway: Fructose and mannose metabolism - Halotalea alkalilenta
KEGG pathway haa00051
Organism: Halotalea alkalilenta (Prokaryotes > Bacteria > other Gammaproteobacteria > Halotalea)
Genes are placed on KEGG's reference pathway by orthology. The organism may not use every step.
Only part of this genome's gene assignments is listed here.
Class: Metabolism > Carbohydrate metabolism

GDP-Man biosynthesis, Man => GDP-Man (module M01015, partly present)
1) D-Mannose => D-Mannose 6-phosphate. Reaction R01326.
2) D-Mannose 6-phosphate <=> D-Mannose 1-phosphate (R01818, EC 5.4.2.8). Catalysed by phosphomannomutase / phosphoglucomutase: A5892_13730.
3) D-Mannose 1-phosphate => GDP-mannose. GTP + D-Mannose 1-phosphate <=> Diphosphate + GDP-mannose (R00885, EC 2.7.7.13). Catalysed by mannose-1-phosphate guanylyltransferase: cpsB (A5892_16890).

Further reactions
  D-Fructose => D-Fructose 6-phosphate. ATP + D-Fructose <=> ADP + D-Fructose 6-phosphate (R00760, EC 2.7.1.4). Catalysed by fructokinase: A5892_05945.
  D-Fructose 6-phosphate => D-Fructose 1,6-bisphosphate. ATP + D-Fructose 6-phosphate <=> ADP + D-Fructose 1,6-bisphosphate (R00756, EC 2.7.1.11). Catalysed by ATP-dependent phosphofructokinase / diphosphate-dependent phosphofructokinase: A5892_10675.
  D-Fructose 6-phosphate <=> D-Fructose 1,6-bisphosphate. Diphosphate + D-Fructose 6-phosphate <=> Orthophosphate + D-Fructose 1,6-bisphosphate (R00764, EC 2.7.1.90). Catalysed by ATP-dependent phosphofructokinase / diphosphate-dependent phosphofructokinase: A5892_10675.
  D-Fructose 1,6-bisphosphate <=> D-Glyceraldehyde 3-phosphate. D-Fructose 1,6-bisphosphate <=> Glycerone phosphate + D-Glyceraldehyde 3-phosphate (R01068, EC 4.1.2.13). Catalysed by fructose-bisphosphate aldolase, class II: A5892_00775; fructose-bisphosphate aldolase, class I: A5892_04915.
  D-Glyceraldehyde 3-phosphate <=> Glycerone phosphate (R01015, EC 5.3.1.1). Catalysed by triosephosphate isomerase (TIM): A5892_00155.
  D-Fructose 1-phosphate <=> Glycerone phosphate + D-Glyceraldehyde (R02568, EC 4.1.2.13). Catalysed by fructose-bisphosphate aldolase, class II: A5892_00775; fructose-bisphosphate aldolase, class I: A5892_04915.
  D-Fructose => D-Fructose 1-phosphate. Protein N(pi)-phospho-L-histidine + D-Fructose <=> Protein histidine + D-Fructose 1-phosphate (R03232, EC 2.7.1.202). Catalysed by fructose PTS system EIIBC or EIIC component: A5892_06205.
  2-(alpha-D-Mannosyl)-3-phosphoglycerate => 2-O-(alpha-D-Mannosyl)-D-glycerate. 2-(alpha-D-Mannosyl)-3-phosphoglycerate + H2O <=> 2-O-(alpha-D-Mannosyl)-D-glycerate + Orthophosphate (R05790, EC 3.1.3.70). Catalysed by mannosyl-3-phosphoglycerate phosphatase: A5892_16840.
  2,4-Diketo-3-deoxy-L-fuconate => (S)-Lactate. 2,4-Diketo-3-deoxy-L-fuconate + H2O <=> (S)-Lactate + Pyruvate (R10691, EC 3.7.1.26). Catalysed by 2,4-didehydro-3-deoxy-L-rhamnonate hydrolase: A5892_01330.
  D-Allose 6-phosphate <=> D-Allulose 6-phosphate (R09030, EC 5.3.1.6). Catalysed by ribose 5-phosphate isomerase B: A5892_00755, A5892_15490.
  2-Dehydro-3-deoxy-L-fuconate => 2,4-Diketo-3-deoxy-L-fuconate. 2-Dehydro-3-deoxy-L-fuconate + NAD+ <=> 2,4-Diketo-3-deoxy-L-fuconate + NADH + H+ (R10690, EC 1.1.1.434). Catalysed by 2-dehydro-3-deoxy-L-fuconate 4-dehydrogenase: A5892_01325.
  Mannitol <=> D-Fructose. Mannitol + NAD+ <=> D-Fructose + NADH + H+ (R00868, EC 1.1.1.67). Catalysed by mannitol 2-dehydrogenase: A5892_17925.
